Tryptophan metabolism - Natrinema sp. J7-2
KEGG pathway nat00380
Organism: Natrinema sp. J7-2 (Prokaryotes > Archaea > Methanobacteriota > Natrinema)
Projected from a reference pathway through KEGG orthologs, so not all of it need apply to this organism.
Only part of this genome's gene assignments is listed here.
Class: Metabolism > Amino acid metabolism

Reactions:
- L-Tryptophan => Indole. L-Tryptophan + H2O <=> Indole + Pyruvate + Ammonia (R00673, EC 4.1.99.1). Catalysed by tryptophanase: NJ7G_0476.
- 3-Hydroxyanthranilate => Cinnavalininate. 2 3-Hydroxyanthranilate + 4 Oxygen <=> Cinnavalininate + 2 Superoxide + 2 Hydrogen peroxide + 2 H+ (R02670, EC 1.11.1.21). Catalysed by catalase-peroxidase: NJ7G_3496.
- Indole-3-acetaldehyde => Indole-3-acetate. Indole-3-acetaldehyde + NAD+ + H2O <=> Indole-3-acetate + NADH + H+ (R02678, EC 1.2.1.3). Catalysed by aldehyde dehydrogenase (NAD+): NJ7G_0204, NJ7G_1123, NJ7G_1141, NJ7G_1947.
- 2-Oxoadipate => Glutaryl-CoA. 2-Oxoadipate + CoA + NAD+ <=> Glutaryl-CoA + CO2 + NADH + H+ (R01933, EC 1.2.1.-). Catalysed by dihydrolipoyl dehydrogenase: NJ7G_0008.
- Glutaryl-CoA => Crotonoyl-CoA. Glutaryl-CoA + Electron-transferring flavoprotein <=> Crotonoyl-CoA + Reduced electron-transferring flavoprotein + CO2 (R02488, EC 1.3.8.6). Catalysed by glutaryl-CoA dehydrogenase: NJ7G_0107.
- Acetoacetyl-CoA => Acetyl-CoA. 2 Acetyl-CoA <=> CoA + Acetoacetyl-CoA (R00238, EC 2.3.1.9). Catalysed by acetyl-CoA C-acetyltransferase: NJ7G_0784, NJ7G_2315, NJ7G_3393, NJ7G_3395, NJ7G_3667.
- 5-Hydroxyindoleacetaldehyde => 5-Hydroxyindoleacetate. 5-Hydroxyindoleacetaldehyde + NAD+ + H2O <=> 5-Hydroxyindoleacetate + H+ + NADH (R04903, EC 1.2.1.3). Catalysed by aldehyde dehydrogenase (NAD+): NJ7G_0204, NJ7G_1123, NJ7G_1141, NJ7G_1947.
